Phosphatidylglycerol biosynthesis in Caminicella sporogenes DSM 14501

Class: Phospholipid metabolism. Proteins placed by automatic annotation (unreviewed entries).

Sub-pathway: phosphatidylglycerol from CDP-diacylglycerol
Step 1 of 2: CDP-diacylglycerol--glycerol-3-phosphate 1-phosphatidyltransferase (EC 2.7.8.5). Genes: SAMN02745883_00096 (A0A1M6L6V4), SAMN02745883_01727 (A0A1M6R7R9)
  a CDP-1,2-diacyl-sn-glycerol + sn-glycerol 3-phosphate = a 1,2-diacyl-sn-glycero-3-phospho-(1'-sn-glycero-3'-phosphate) + CMP + H(+) [RHEA:12593]
